L-alanine degradation via dehydrogenase pathway in Streptomyces colonosanans

Class: Amino-acid degradation. Proteins placed by automatic annotation (unreviewed entries).

Sub-pathway: NH(3) and pyruvate from L-alanine
Step 1 of 1: alanine dehydrogenase (EC 1.4.1.1). Genes: BIV24_06775 (A0A1S2PVW3)
  L-alanine + NAD(+) + H2O = pyruvate + NH4(+) + NADH + H(+) [RHEA:18405]
